Organism: Glycine max
Source: SoyCyc table of 20230103 (computationally predicted pathway/genome database)

Steps:
1. L-tyrosine + 2-oxoglutarate <=> 3-(4-hydroxyphenyl)pyruvate + L-glutamate (EC 2.6.1.1, 2.6.1.57, 2.6.1.5, 2.6.1.27)
   enzyme: tyrosine aminotransferase, encoded by Glyma.16G203600, Glyma.02G037600, Glyma.12G161500, Glyma.12G205900, Glyma.01G027400, Glyma.15G012300, Glyma.15G212950, Glyma.09G152700, Glyma.13G295000, Glyma.13G361500, Glyma.06G235900
2. geranyl diphosphate + 7 3-methylbut-3-en-1-yl diphosphate => all-trans-nonaprenyl diphosphate + 7 diphosphate (EC 2.5.1.84)
   enzyme: solanesyl diphosphate synthase, encoded by Glyma.15G243100, Glyma.13G262200
3. 3-(4-hydroxyphenyl)pyruvate + dioxygen => CO2 + homogentisate (EC 1.13.11.27)
   enzyme: 4-hydroxyphenylpyruvate dioxygenase, encoded by Glyma.02G284600, Glyma.14G030400
4. all-trans-nonaprenyl diphosphate + homogentisate + H+ => 2-methyl-6-all-trans-nonaprenyl-1,4-benzoquinol + CO2 + diphosphate (EC 2.5.1.117)
   enzyme: homogentisate solanyltransferase, encoded by Glyma.02G168000, Glyma.02G168400, Glyma.09G103500, Glyma.03G206500, Glyma.19G204100
5. S-adenosyl-L-methionine + 2-methyl-6-all-trans-nonaprenyl-1,4-benzoquinol => plastoquinol-9 + S-adenosyl-L-homocysteine + H+ (EC 2.1.1.295)
   enzyme: 2-methyl-6-solanyl-1,4-benzoquinone methyltransferase, encoded by Glyma.20G211500, Glyma.02G002000, Glyma.02G143700, Glyma.12G103300, Glyma.10G030600, Glyma.10G178600

Genes (26): Glyma.16G203600, Glyma.02G037600, Glyma.12G161500, Glyma.12G205900, Glyma.01G027400, Glyma.15G012300, Glyma.15G212950, Glyma.09G152700, Glyma.13G295000, Glyma.13G361500, Glyma.06G235900, Glyma.15G243100, Glyma.13G262200, Glyma.02G284600, Glyma.14G030400, Glyma.02G168000, Glyma.02G168400, Glyma.09G103500, Glyma.03G206500, Glyma.19G204100, Glyma.20G211500, Glyma.02G002000, Glyma.02G143700, Glyma.12G103300, Glyma.10G030600, Glyma.10G178600

This is the pathway superpathway of plastoquinol biosynthesis

Identifier: PWY-5864
Synonyms: superpathway of plastoquinone biosynthesis
Pathway class: Plastoquinol Biosynthesis
Sub-pathways: 4-hydroxyphenylpyruvate biosynthesis; nonaprenyl diphosphate biosynthesis I; plastoquinol-9 biosynthesis I
Linked pathways: L-tyrosine -> L-tyrosine Biosynthesis; geranyl diphosphate -> geranyl diphosphate biosynthesis; (2E,6E)-farnesyl diphosphate -> trans, trans-farnesyl diphosphate biosynthesis; chorismate -> chorismate biosynthesis I
Evidence in the reference record: computational

Summary (from the reference record of this pathway):
Plastoquinone, like ubiquinone, is a benzoquinone electron carrier. Plastoquinone is a member of the photosynthetic electron transport chain and is also a cofactor involved in the desaturation of phytoene in the synthesis of carotenoid, a photosynthetic pigment. It is found in higher plants, cyanobacteria and red, brown and green algae. Plastoquinone was isolated originally in in 1946 from alfalfa, but wasn't identified at the time. It was rediscovered in 1959 and its structure described in the same year (see [PMID 7022156]). The committed step in plastoquinone biosynthesis is condensation of homogentisate (providing the aromatic head) and solanesyl pyrophosphate (providing the hydrophobic prenyl tail). An analogous reaction is found in the pathway for vitamin E biosynthesis. There is some indication that the pathway for plastoquinone biosynthesis in cyanobacteria may be different than that of plants. Inactivation of the cyanobacterial 4-hydroxyphenylpyruvate dioxygenase, which catalyzes the conversion of p-hydroxyphenylpyruvate to homogentisate, while abolishing tocopherol biosynthesis, had no effect on the synthesis of plastoquinone [PMID 12123828]. This finding suggests that plastoquinone may be synthesized in cyanobacteria by a different pathway. However, such an alternative pathway has not been described.
